# Snodgrassella communis B10998

Carbohydrate-active enzymes of this genome, by CAZy family (locus or protein name [GenBank protein]).
Taxonomy ID: 2946699
Lineage: cellular organisms; Bacteria; Pseudomonadati; Pseudomonadota; Betaproteobacteria; Neisseriales; Neisseriaceae; Snodgrassella
Glycoside Hydrolases (GH) in 7 proteins; GlycosylTransferases (GT) in 19 proteins; Carbohydrate Esterases (CE) in 1 proteins; Carbohydrate-Binding Modules (CBM) in 4 proteins

GH3
  PYG29_08555 (NagZ) [WMY91474.1]
GH23
  PYG29_04140 [WMY92555.1]
  PYG29_07325 [WMY92835.1]
GH23+CBM50+CBM50
  PYG29_06680 [WMY91129.1]
GH102
  PYG29_02090 [WMY92183.1]
GH103
  PYG29_05105 (MltB) [WMY92730.1]
GHnc
  PYG29_01355 [WMY92053.1]
GT2
  PYG29_09780 [WMY91703.1]
  PYG29_03685 (fragment) [WMY92473.1]
  PYG29_01065 [WMY92002.1]
  PYG29_03680 (fragment) [WMY92472.1]
  PYG29_06530 [WMY91102.1]
  PYG29_00735 [WMY91948.1]
  PYG29_02480 [WMY92256.1]
  PYG29_08170 [WMY91402.1]
GT19
  PYG29_01720 (LpxB) [WMY92117.1]
GT25
  PYG29_02465 [WMY92253.1]
  PYG29_02475 [WMY92255.1]
GT28
  PYG29_04035 (MurG) [WMY92537.1]
GT30
  PYG29_04340 (WaaA) (fragment) [WMY92593.1]
GT32
  PYG29_00725 [WMY91946.1]
GT51
  PYG29_04895 [WMY92689.1]
  PYG29_04945 (MtgA) [WMY92699.1]
GT104
  PYG29_00225 [WMY91850.1]
GT119
  PYG29_06355 (RodA) [WMY92826.1]
  PYG29_04030 (FtsW) [WMY92536.1]
CE11
  PYG29_01200 (LpxC) [WMY92773.1]
CBM50
  PYG29_10185 [WMY91773.1]
  PYG29_09395 [WMY91631.1]
  PYG29_10135 [WMY91763.1]